Organism: Micrococcus flavus. Proteins placed by automatic annotation (unreviewed entries).

Sub-pathway: N(2)-acetyl-L-ornithine from L-glutamate
Step 1 of 4: amino-acid N-acetyltransferase (EC 2.3.1.1); glutamate N-acetyltransferase (EC 2.3.1.35). Genes: argJ (BJ976_000771, A0A4Y8X1P3)
  L-glutamate + acetyl-CoA = N-acetyl-L-glutamate + CoA + H(+) [RHEA:24292]
  N(2)-acetyl-L-ornithine + L-glutamate = N-acetyl-L-glutamate + L-ornithine [RHEA:15349]
Step 2 of 4: acetylglutamate kinase (EC 2.7.2.8). Genes: argB (BJ976_000772, A0A4Y8X207)
  N-acetyl-L-glutamate + ATP = N-acetyl-L-glutamyl 5-phosphate + ADP [RHEA:14629]
Step 3 of 4: N-acetyl-gamma-glutamyl-phosphate reductase (EC 1.2.1.38). Genes: argC (BJ976_000770, A0A4Y8X3Y4)
  N-acetyl-L-glutamate 5-semialdehyde + phosphate + NADP(+) = N-acetyl-L-glutamyl 5-phosphate + NADPH + H(+) [RHEA:21588]

Sub-pathway: carbamoyl phosphate from bicarbonate
Step 1 of 1: carbamoyl-phosphate synthase (glutamine-hydrolyzing) (EC 6.3.5.5). Genes: carA (BJ976_000936, A0A7W7L2S5)
  hydrogencarbonate + L-glutamine + 2 ATP + H2O = carbamoyl phosphate + L-glutamate + 2 ADP + phosphate + 2 H(+) [RHEA:18633]
  L-glutamine + H2O = L-glutamate + NH4(+) [RHEA:15889]
Step 1 of 1: carbamoyl-phosphate synthase (glutamine-hydrolyzing) (EC 6.3.5.5); carbamoyl-phosphate synthase (ammonia) (EC 6.3.4.16). Genes: carB (BJ976_000937, A0A4Y8WV15)
  hydrogencarbonate + L-glutamine + 2 ATP + H2O = carbamoyl phosphate + L-glutamate + 2 ADP + phosphate + 2 H(+) [RHEA:18633]
  hydrogencarbonate + NH4(+) + 2 ATP = carbamoyl phosphate + 2 ADP + phosphate + 2 H(+) [RHEA:18029]

Sub-pathway: L-arginine from L-ornithine and carbamoyl phosphate
Step 2 of 3: argininosuccinate synthase (EC 6.3.4.5). Genes: argG (BJ976_000777, A0A4Y8X279)
  L-citrulline + L-aspartate + ATP = 2-(N(omega)-L-arginino)succinate + AMP + diphosphate + H(+) [RHEA:10932]
Step 3 of 3: argininosuccinate lyase (EC 4.3.2.1). Genes: argH (BJ976_000778, A0A4Y8X278)
  2-(N(omega)-L-arginino)succinate = fumarate + L-arginine [RHEA:24020]

Not placed at a step:
Other members. Genes: argR (BJ976_000775, A0A4Y8X214)

Pathway: L-arginine biosynthesis (amino-acid biosynthesis) in Micrococcus flavus.
